Organism: Liquorilactobacillus oeni DSM 19972. Proteins placed by automatic annotation (unreviewed entries).

Member: D-alanine--[D-alanyl-carrier protein] ligase (EC 6.2.1.54). Genes: dltA (FD46_GL001230, A0A0R1M9J4)
  holo-[D-alanyl-carrier protein] + D-alanine + ATP = D-alanyl-[D-alanyl-carrier protein] + AMP + diphosphate [RHEA:55132]
Other members. Genes: FD46_GL001233 (A0A0R1MA19), dltC (FD46_GL001232, A0A0R1MA45), FD46_GL001231 (A0A0R1MA57)

Pathway: lipoteichoic acid biosynthesis (cell wall biogenesis) in Liquorilactobacillus oeni DSM 19972.
